RNA processing > RNA surveillance > mRNA deadenylation-dependent decay > mRNA decapping complex > regulatory component DCP5
Aegilops tauschii, MapMan bin assignment (PLAZA 5.0)

Identifier: 16.4.2.2.3
Parent bin: RNA processing > RNA surveillance > mRNA deadenylation-dependent decay > mRNA decapping complex

Genes assigned to this bin (1):
- AET3Gv20013800
